Organism: Ananas comosus
Source: MapMan bin assignment (PLAZA 5.0)

Genes assigned to this bin (1):
- Aco010303

MapMan bin: Protein modification > lipidation > glycophosphatidylinositol (GPI) anchor addition > GPI pre-assembly > N-acetylglucosaminyl-phosphatidylinositol de-N-acetylase (PIG-L)
Identifier: 18.3.4.1.2
Parent bin: Protein modification > lipidation > glycophosphatidylinositol (GPI) anchor addition > GPI pre-assembly
